Phytohormone action > brassinosteroid > biosynthesis
Aegilops tauschii, MapMan bin assignment (PLAZA 5.0)

Identifier: 11.3.1
Parent bin: Phytohormone action > brassinosteroid
Child terms with annotated genes: Phytohormone action > brassinosteroid > biosynthesis > steroid 22-alpha-hydroxylase (DWF4) (1); Phytohormone action > brassinosteroid > biosynthesis > steroid 3-dehydrogenase (CPD) (1); Phytohormone action > brassinosteroid > biosynthesis > steroid 5-alpha-reductase (DET2) (1); Phytohormone action > brassinosteroid > biosynthesis > 3-epi-6-deoxocathasterone 23-monooxygenase (1); Phytohormone action > brassinosteroid > biosynthesis > 6-deoxocastasterone 6-oxidase (BR6OX) (2)

Phytohormone action > brassinosteroid > biosynthesis > steroid 22-alpha-hydroxylase (DWF4) (1):
AET3Gv21217800

Phytohormone action > brassinosteroid > biosynthesis > steroid 3-dehydrogenase (CPD) (1):
- AET5Gv20355500

Phytohormone action > brassinosteroid > biosynthesis > steroid 5-alpha-reductase (DET2) (1):
- AET3Gv20821500

Phytohormone action > brassinosteroid > biosynthesis > 3-epi-6-deoxocathasterone 23-monooxygenase (1):
AET3Gv20228200

Phytohormone action > brassinosteroid > biosynthesis > 6-deoxocastasterone 6-oxidase (BR6OX) (2):
AET2Gv20028400, AET2Gv20028100
